# Fructose and mannose metabolism - Streptomyces yunnanensis
KEGG pathway syun00051
Organism: Streptomyces yunnanensis (Prokaryotes > Bacteria > Actinomycetota > Streptomyces)
Projected from a reference pathway through KEGG orthologs, so not all of it need apply to this organism.
Class: Metabolism > Carbohydrate metabolism

GDP-Man biosynthesis, Fru-6P => GDP-Man (module M01000, complete in this genome):
1. D-Fructose 6-phosphate <=> D-Mannose 6-phosphate. D-Mannose 6-phosphate <=> D-Fructose 6-phosphate (R00772, EC 5.3.1.8). Catalysed by mannose-6-phosphate isomerase: manA (MOV08_25610).
2. D-Mannose 6-phosphate <=> D-Mannose 1-phosphate (R01818, EC 5.4.2.8). Catalysed by phosphomannomutase: MOV08_16665, MOV08_25595; mannose-1-phosphate guanylyltransferase / phosphomannomutase: MOV08_34625.
3. D-Mannose 1-phosphate => GDP-mannose. GTP + D-Mannose 1-phosphate <=> Diphosphate + GDP-mannose (R00885, EC 2.7.7.13). Catalysed by mannose-1-phosphate guanylyltransferase: MOV08_25545; mannose-1-phosphate guanylyltransferase / phosphomannomutase: MOV08_34625.

Further reactions:
* GDP-mannose => GDP-4-dehydro-6-deoxy-D-mannose. GDP-mannose <=> GDP-4-dehydro-6-deoxy-D-mannose + H2O (R00888, EC 4.2.1.47). Catalysed by GDPmannose 4,6-dehydratase: MOV08_03330, MOV08_42730.
* D-Fructose => D-Fructose 6-phosphate. ATP + D-Fructose <=> ADP + D-Fructose 6-phosphate (R00760, EC 2.7.1.4). Catalysed by fructokinase: MOV08_30600.
* D-Fructose 6-phosphate => D-Fructose 1,6-bisphosphate. ATP + D-Fructose 6-phosphate <=> ADP + D-Fructose 1,6-bisphosphate (R00756, EC 2.7.1.11). Catalysed by ATP-dependent phosphofructokinase / diphosphate-dependent phosphofructokinase: MOV08_05695, MOV08_14345, MOV08_29780.
* D-Fructose 1,6-bisphosphate => D-Fructose 6-phosphate. D-Fructose 1,6-bisphosphate + H2O <=> D-Fructose 6-phosphate + Orthophosphate (R00762, EC 3.1.3.11). Catalysed by fructose-1,6-bisphosphatase II: glpX (MOV08_16005).
* D-Fructose 6-phosphate <=> D-Fructose 1,6-bisphosphate. Diphosphate + D-Fructose 6-phosphate <=> Orthophosphate + D-Fructose 1,6-bisphosphate (R00764, EC 2.7.1.90). Catalysed by ATP-dependent phosphofructokinase / diphosphate-dependent phosphofructokinase: MOV08_05695, MOV08_14345, MOV08_29780.
* D-Fructose 1,6-bisphosphate <=> D-Glyceraldehyde 3-phosphate. D-Fructose 1,6-bisphosphate <=> Glycerone phosphate + D-Glyceraldehyde 3-phosphate (R01068, EC 4.1.2.13). Catalysed by fructose-bisphosphate aldolase, class II: MOV08_09005, fbaA (MOV08_22515).
* D-Glyceraldehyde 3-phosphate <=> Glycerone phosphate (R01015, EC 5.3.1.1). Catalysed by triosephosphate isomerase (TIM): tpiA (MOV08_30670).
* D-Fructose 1-phosphate <=> Glycerone phosphate + D-Glyceraldehyde (R02568, EC 4.1.2.13). Catalysed by fructose-bisphosphate aldolase, class II: MOV08_09005, fbaA.
* D-Fructose 1-phosphate => D-Fructose 1,6-bisphosphate. ATP + D-Fructose 1-phosphate <=> ADP + D-Fructose 1,6-bisphosphate (R13203, EC 2.7.1.56). Catalysed by 1-phosphofructokinase: pfkB (MOV08_24415).
* GDP-mannose => GDP-D-mannuronate. GDP-mannose + H2O + 2 NAD+ <=> GDP-D-mannuronate + 2 NADH + 2 H+ (R00880, EC 1.1.1.132). Catalysed by GDP-mannose 6-dehydrogenase: MOV08_38485.
* L-Fuculose 1-phosphate => (S)-Lactaldehyde + Glycerone phosphate. L-Fuculose 1-phosphate <=> Glycerone phosphate + (S)-Lactaldehyde (R02262, EC 4.1.2.17). Catalysed by L-fuculose-phosphate aldolase: MOV08_31005.
* D-Allose 6-phosphate <=> D-Allulose 6-phosphate (R09030, EC 5.3.1.6). Catalysed by ribose 5-phosphate isomerase B: MOV08_27265.
* L-Fucose => L-Fucono-1,5-lactone. L-Fucose + NAD+ <=> L-Fucono-1,5-lactone + NADH + H+ (R08926, EC 1.1.1.122). Catalysed by D-threo-aldose 1-dehydrogenase: MOV08_32115, MOV08_42205.
* L-Fucono-1,5-lactone => L-Fuconate. L-Fucono-1,5-lactone + H2O <=> L-Fuconate (R10689, EC 3.1.1.120). Catalysed by L-fucono-1,5-lactonase: MOV08_32120.
* L-Fuconate => 2-Dehydro-3-deoxy-L-fuconate. L-Fuconate <=> 2-Dehydro-3-deoxy-L-fuconate + H2O (R03688, EC 4.2.1.68). Catalysed by L-fuconate dehydratase: MOV08_32090.
* D-Mannitol 1-phosphate <=> Mannitol. D-Mannitol 1-phosphate + H2O <=> Mannitol + Orthophosphate (R02167, EC 3.1.3.22). Catalysed by mannitol-1-/sugar-/sorbitol-6-phosphatase: MOV08_28630.

Modules complete in this genome:
* GDP-Man biosynthesis, Fru-6P => GDP-Man (M01000)
